MapMan bin: Lipid metabolism > glycerolipid biosynthesis > phosphatidate > mitochondrial lysophosphatidate biosynthesis > glycerol-3-phosphate acyltransferase (GPAT1-3)
Species: Musa acuminata
Database: MapMan bin assignment (PLAZA 5.0)
Identifier: 5.2.1.3.1
Parent bin: Lipid metabolism > glycerolipid biosynthesis > phosphatidate > mitochondrial lysophosphatidate biosynthesis

Genes assigned to this bin (8):
Ma00_g02510, Ma03_g16740, Ma03_g25580, Ma05_g29560, Ma07_g05670, Ma08_g06170, Ma08_g27730, Ma11_g14660
